EMBL GEMs Microbulbifer agarilyticus GP101: Anaplerotic Reactions
Organism: Microbulbifer agarilyticus GP101
7 reactions and 8 genes.
The model file names no subsystems; reactions are grouped by the subsystem or pathway that their identifiers have in BiGG, VMH, KEGG or MetaCyc, so a group may be only a fragment of its pathway.

- Isocitrate -> Glyoxylate + Succinate in the cytosol. Isocitrate lyase (EC 4.1.3.1), encoded by WP_077403565.1.
- Acetyl-CoA + Glyoxylate + H2O -> Coenzyme A + H+ + L-Malate in the cytosol. Malate synthase (EC 2.3.3.9), encoded by WP_077403560.1.
- L-Malate + Nicotinamide adenine dinucleotide -> CO2 + Nicotinamide adenine dinucleotide - reduced + Pyruvate in the cytosol. Malic enzyme (NAD) (EC 1.1.1.39), encoded by WP_077407637.1 or WP_077408424.1.
- H2O + Diphosphate -> H+ + 2 Phosphate in the cytosol. Inorganic diphosphatase (EC 3.6.1.1), encoded by WP_010130952.1 or WP_077406789.1.
- H2O + Inorganic triphosphate -> H+ + Phosphate + Diphosphate in the cytosol. Inorganic triphosphatase (EC 3.6.1.25), encoded by WP_077406789.1.
- CO2 + H2O + Phosphoenolpyruvate -> H+ + Oxaloacetate + Phosphate in the cytosol. Phosphoenolpyruvate carboxylase (EC 4.1.1.31), encoded by WP_077399865.1.
- ATP + Oxaloacetate -> ADP + CO2 + Phosphoenolpyruvate in the cytosol. Phosphoenolpyruvate carboxykinase (EC 4.1.1.49), encoded by WP_077407595.1.